MapMan bin: Chromatin organisation > organelle machinery > SWI-B chromatin-remodeling complexes > component SWIB
Species: Ananas comosus
Database: MapMan bin assignment (PLAZA 5.0)
Identifier: 12.6.1.1
Parent bin: Chromatin organisation > organelle machinery > SWI-B chromatin-remodeling complexes

Genes assigned to this bin (5):
Aco008538, Aco004895, Aco013157, LOC109728721, LOC109713139
